Glycine cleavage in Mariniblastus fucicola FC18

Genome GCF_008087665.1 (Planctomycetota); 5 of 5 orthologous groups present.

- GcvP1, Glycine cleavage system protein P (pyridoxal-binding), N-terminal domain (COG0403; EC 1.4.4.2): MFFC18_RS17465 (WP_075083067.1, 980 aa)
- GcvP2, Glycine cleavage system protein P (pyridoxal-binding), C-terminal domain (COG1003; EC 1.4.4.2): MFFC18_RS17465 (WP_075083067.1, 980 aa)
- GcvT, Glycine cleavage system protein T (aminomethyltransferase) (COG0404; EC 2.1.2.10): MFFC18_RS08435 (WP_075085573.1, 415 aa), MFFC18_RS17475 (WP_084416902.1, 372 aa)
- GcvH, Glycine cleavage system protein H (lipoate-binding) (COG0509): MFFC18_RS02155 (WP_075084788.1, 156 aa), MFFC18_RS17470 (WP_075083066.1, 129 aa)
- Lpd, Dihydrolipoyl dehydrogenase (COG1249; EC 1.8.1.4): MFFC18_RS01060 (WP_084416829.1, 468 aa), MFFC18_RS05130 (WP_075081767.1, 475 aa), MFFC18_RS07105 (WP_087149607.1, 514 aa), MFFC18_RS07830 (WP_075085460.1, 460 aa), MFFC18_RS15275 (WP_075082146.1, 498 aa), MFFC18_RS17015 (WP_075086180.1, 463 aa)
